3,4-dihydroxybenzoate biosynthesis in Halomonas cerina

Class: Aromatic compound metabolism. Proteins placed by automatic annotation (unreviewed entries).

Sub-pathway: 3,4-dihydroxybenzoate from 3-dehydroquinate
Step 2 of 2: 3-dehydroshikimate dehydratase (EC 4.2.1.118). Genes: FHR94_003528 (A0A839VE59)
  3-dehydroshikimate = 3,4-dihydroxybenzoate + H2O [RHEA:24848]
